Nitrogen metabolism in Adiantum capillus-veneris
Subsystem of Model Exported from COBRA Toolbox (emilpaulitz/PCM), a genome-scale metabolic model of Adiantum capillus-veneris. It holds 3 reactions and 3 genes.

- alpha-Ketoglutarate, 2-Oxoglutarate + Glutamine + 2 H+, proton + 2 Reduced ferredoxin -> 2 Glutamate + 2 Oxidized ferredoxin in the chloroplast. L-glutamate:ferredoxin oxidoreductase (transaminating) (EC 1.4.7.1), encoded by GLT1 [GOP47_0015826].
- H+, proton + Bicarbonate <-> H2O, water + CO2, carbon dioxide in the chloroplast. carbonate hydro-lyase (carbon-dioxide-forming) (EC 4.2.1.1), encoded by LOC147441883 [GOP47_0014298].
- H+, proton + Bicarbonate + Cyanate -> CO2, carbon dioxide + Carbamate in the chloroplast. carbamate hydro-lyase; (EC 4.2.1.104), encoded by Potri.010G068200. Evidence and GPR from Uniprot or BRENDA

Genes: GLT1, LOC147441883, Potri.010G068200